Pathway: Citrate cycle (TCA cycle) - Metapseudomonas resinovorans
KEGG pathway pre00020
Organism: Metapseudomonas resinovorans (Prokaryotes > Bacteria > other Gammaproteobacteria > Metapseudomonas)
The steps and any description are KEGG's general ones. This genome's genes are matched to them by orthology.
Class: Metabolism > Carbohydrate metabolism

The citrate cycle (TCA cycle, Krebs cycle) is an important aerobic pathway for the final steps of the oxidation of carbohydrates and fatty acids. The cycle starts with acetyl-CoA, the activated form of acetate, derived from glycolysis and pyruvate oxidation for carbohydrates and from beta oxidation of fatty acids. The two-carbon acetyl group in acetyl-CoA is transferred to the four-carbon compound of oxaloacetate to form the six-carbon compound of citrate. In a series of reactions two carbons in citrate are oxidized to CO2 and the reaction pathway supplies NADH for use in the oxidative phosphorylation and other metabolic processes. The pathway also supplies important precursor metabolites including 2-oxoglutarate. At the end of the cycle the remaining four-carbon part is transformed back to oxaloacetate. According to the genome sequence data, many organisms seem to lack genes for the full cycle, but contain genes for specific segments.

Citrate cycle (TCA cycle, Krebs cycle) (module M00009, complete in this genome)
1) Acetyl-CoA + Oxaloacetate <=> Citrate. Citrate + CoA <=> Acetyl-CoA + H2O + Oxaloacetate (R00351, EC 2.3.3.1, 2.3.3.5). Catalysed by citrate synthase: PCA10_21630; 2-methylcitrate synthase: prpC (PCA10_37220).
2) Citrate <=> Isocitrate. Citrate <=> cis-Aconitate + H2O (R01325, EC 4.2.1.3). Catalysed by aconitate hydratase 2 / 2-methylisocitrate dehydratase: acnB (PCA10_27520), acnB (PCA10_36960); aconitate hydratase A / 2-methylisocitrate dehydratase: acnA (PCA10_38140). Then: Isocitrate <=> cis-Aconitate + H2O (R01900, EC 4.2.1.3). Catalysed by aconitate hydratase 2 / 2-methylisocitrate dehydratase: acnB; aconitate hydratase A / 2-methylisocitrate dehydratase: acnA. Alternatively: Citrate <=> Isocitrate (R01324, EC 4.2.1.3). Catalysed by aconitate hydratase 2 / 2-methylisocitrate dehydratase: acnB; aconitate hydratase A / 2-methylisocitrate dehydratase: acnA.
3) Isocitrate => 2-Oxoglutarate. Isocitrate + NADP+ <=> Oxalosuccinate + NADPH + H+ (R01899, EC 1.1.1.42). Catalysed by isocitrate dehydrogenase: icd2 (PCA10_25100), icd (PCA10_25110). Then: Oxalosuccinate <=> 2-Oxoglutarate + CO2 (R00268, EC 1.1.1.42). Catalysed by isocitrate dehydrogenase: icd2, icd. Alternatively: Isocitrate + NADP+ <=> 2-Oxoglutarate + CO2 + NADPH + H+ (R00267, EC 1.1.1.42). Catalysed by isocitrate dehydrogenase: icd2, icd.
4) 2-Oxoglutarate + Enzyme N6-(lipoyl)lysine => [Dihydrolipoyllysine-residue succinyltransferase] S-succinyldihydrolipoyllysine. 2-Oxoglutarate + Thiamin diphosphate <=> 3-Carboxy-1-hydroxypropyl-ThPP + CO2 (R00621, EC 1.2.4.2). Catalysed by 2-oxoglutarate dehydrogenase E1 component: sucA (PCA10_21680). Then: 3-Carboxy-1-hydroxypropyl-ThPP + Enzyme N6-(lipoyl)lysine <=> [Dihydrolipoyllysine-residue succinyltransferase] S-succinyldihydrolipoyllysine + Thiamin diphosphate (R03316, EC 1.2.4.2). Catalysed by 2-oxoglutarate dehydrogenase E1 component: sucA. Alternatively: 2-Oxoglutarate + Enzyme N6-(lipoyl)lysine <=> [Dihydrolipoyllysine-residue succinyltransferase] S-succinyldihydrolipoyllysine + CO2 (R01700, EC 1.2.4.2). Catalysed by 2-oxoglutarate dehydrogenase E1 component: sucA.
5) [Dihydrolipoyllysine-residue succinyltransferase] S-succinyldihydrolipoyllysine <=> Succinyl-CoA + Enzyme N6-(dihydrolipoyl)lysine. Succinyl-CoA + Enzyme N6-(dihydrolipoyl)lysine <=> CoA + [Dihydrolipoyllysine-residue succinyltransferase] S-succinyldihydrolipoyllysine (R02570, EC 2.3.1.61). Catalysed by 2-oxoglutarate dehydrogenase E2 component (dihydrolipoamide succinyltransferase): sucB (PCA10_21690).
6) Enzyme N6-(dihydrolipoyl)lysine <=> Enzyme N6-(lipoyl)lysine. Enzyme N6-(dihydrolipoyl)lysine + NAD+ <=> Enzyme N6-(lipoyl)lysine + NADH + H+ (R07618, EC 1.8.1.4). Catalysed by dihydrolipoyl dehydrogenase: lpd (PCA10_21700), lpd (PCA10_24670).
7) Succinyl-CoA <=> Succinate. ATP + Succinate + CoA <=> ADP + Orthophosphate + Succinyl-CoA (R00405, EC 6.2.1.5). Catalysed by succinyl-CoA synthetase alpha subunit: sucD (PCA10_21720); succinyl-CoA synthetase beta subunit: sucC (PCA10_21710). Alternatively: Succinyl-CoA + Acetate <=> Acetyl-CoA + Succinate (R10343, EC 2.8.3.18). Catalysed by succinyl-CoA:acetate CoA-transferase: PCA10_01110.
8) Succinate <=> Fumarate. Quinone + Succinate <=> Hydroquinone + Fumarate (R02164, EC 1.3.5.1). Catalysed by succinate dehydrogenase flavoprotein subunit: sdhA (PCA10_21660); succinate dehydrogenase iron-sulfur subunit: sdhB (PCA10_21670); succinate dehydrogenase cytochrome b subunit: sdhC (PCA10_21640); succinate dehydrogenase membrane anchor subunit: sdhD (PCA10_21650).
9) Fumarate <=> (S)-Malate. (S)-Malate <=> Fumarate + H2O (R01082, EC 4.2.1.2). Catalysed by fumarate hydratase, class I: fumA (PCA10_46490); fumarate hydratase, class II: fumC (PCA10_10210), fumC (PCA10_13230).
10) (S)-Malate => Oxaloacetate. (S)-Malate + NAD+ <=> Oxaloacetate + NADH + H+ (R00342, EC 1.1.1.37). Catalysed by malate dehydrogenase: mdh (PCA10_23230). Alternatively: (S)-Malate + Quinone <=> Oxaloacetate + Hydroquinone (R00361, EC 1.1.5.4). Catalysed by malate dehydrogenase (quinone): mqo (PCA10_32070), mqo (PCA10_48060).

Pyruvate oxidation, pyruvate => acetyl-CoA (module M00307, complete in this genome)
1) Pyruvate + Thiamin diphosphate => 2-(alpha-Hydroxyethyl)thiamine diphosphate. Pyruvate + Thiamin diphosphate <=> 2-(alpha-Hydroxyethyl)thiamine diphosphate + CO2 (R00014, EC 1.2.4.1). Catalysed by pyruvate dehydrogenase E1 component: aceE (PCA10_52400).
2) 2-(alpha-Hydroxyethyl)thiamine diphosphate + Enzyme N6-(lipoyl)lysine <=> [Dihydrolipoyllysine-residue acetyltransferase] S-acetyldihydrolipoyllysine + Thiamin diphosphate (R03270, EC 1.2.4.1). Catalysed by pyruvate dehydrogenase E1 component: aceE.
3) [Dihydrolipoyllysine-residue acetyltransferase] S-acetyldihydrolipoyllysine <=> Acetyl-CoA + Enzyme N6-(dihydrolipoyl)lysine. Acetyl-CoA + Enzyme N6-(dihydrolipoyl)lysine <=> CoA + [Dihydrolipoyllysine-residue acetyltransferase] S-acetyldihydrolipoyllysine (R02569, EC 2.3.1.12). Catalysed by pyruvate dehydrogenase E2 component (dihydrolipoyllysine-residue acetyltransferase): aceF (PCA10_52410).
* Alternative to steps 1-3: Pyruvate => Acetyl-CoA. Pyruvate + CoA + NAD+ <=> Acetyl-CoA + CO2 + NADH + H+ (R00209, EC 1.2.1.104). Catalysed by pyruvate dehydrogenase E1 component: aceE; dihydrolipoyl dehydrogenase: lpd; pyruvate dehydrogenase E2 component (dihydrolipoyllysine-residue acetyltransferase): aceF.
4) Enzyme N6-(dihydrolipoyl)lysine <=> Enzyme N6-(lipoyl)lysine. Reaction R07618 (lpd), as in step 6 of module M00009.

Further reactions
* Oxaloacetate => Phosphoenolpyruvate. ATP + Oxaloacetate <=> ADP + Phosphoenolpyruvate + CO2 (R00341, EC 4.1.1.49). Catalysed by phosphoenolpyruvate carboxykinase (ATP): pckA (PCA10_54120).
* Pyruvate => Oxaloacetate. ATP + Pyruvate + HCO3- <=> ADP + Orthophosphate + Oxaloacetate (R00344, EC 6.4.1.1). Catalysed by pyruvate carboxylase subunit A: pycA (PCA10_55960); pyruvate carboxylase subunit B: pycB (PCA10_55950).

Compounds on the reference map, across all species
Pyruvate; Acetyl-CoA; 2-Oxoglutarate; Oxaloacetate; Succinate; Thiamin diphosphate; Phosphoenolpyruvate; Succinyl-CoA; Fumarate; (S)-Malate; Citrate; Isocitrate; cis-Aconitate; 2-(alpha-Hydroxyethyl)thiamine diphosphate; Oxalosuccinate; 3-Carboxy-1-hydroxypropyl-ThPP; Enzyme N6-(lipoyl)lysine; Enzyme N6-(dihydrolipoyl)lysine; [Dihydrolipoyllysine-residue succinyltransferase] S-succinyldihydrolipoyllysine; [Dihydrolipoyllysine-residue acetyltransferase] S-acetyldihydrolipoyllysine

Modules complete in this genome
* Citrate cycle, first carbon oxidation, oxaloacetate => 2-oxoglutarate (M00010)
* Citrate cycle, second carbon oxidation, 2-oxoglutarate => oxaloacetate (M00011)
* Gluconeogenesis, oxaloacetate => fructose-6P (M00003)
* Citrate cycle (TCA cycle, Krebs cycle) (M00009)
* Pyruvate oxidation, pyruvate => acetyl-CoA (M00307)
* Methylcitrate cycle (M00982)

Related pathways
* Glycolysis / Gluconeogenesis; Ascorbate and aldarate metabolism; Fatty acid biosynthesis; Fatty acid degradation; Oxidative phosphorylation; Arginine biosynthesis; Alanine, aspartate and glutamate metabolism; Valine, leucine and isoleucine degradation; Tyrosine metabolism; D-Amino acid metabolism; Glyoxylate and dicarboxylate metabolism
